Coenzyme F420 biosynthesis in Kribbella albertanoniae

Class: Cofactor biosynthesis. Proteins placed by automatic annotation (unreviewed entries).

Member: phosphoenolpyruvate guanylyltransferase (EC 2.7.7.105). Genes: cofC (E1261_32220, A0A4R4PJ18)
  phosphoenolpyruvate + GTP + H(+) = enolpyruvoyl-2-diphospho-5'-guanosine + diphosphate [RHEA:30519]
